Serotonin biosynthesis in Hermetia illucens

Class: Aromatic compound metabolism. Proteins placed by automatic annotation (unreviewed entries).

Sub-pathway: serotonin from L-tryptophan
Step 1 of 2: tryptophan 5-monooxygenase (EC 1.14.16.4). Genes: HERILL_LOCUS6180 (A0A7R8YT16)
  (6R)-L-erythro-5,6,7,8-tetrahydrobiopterin + L-tryptophan + O2 = 5-hydroxy-L-tryptophan + (4aS,6R)-4a-hydroxy-L-erythro-5,6,7,8-tetrahydrobiopterin [RHEA:16709]
